Organism: Brachyspira pilosicoli B2904
Category: Metabolite Pathway / Metabolic
Propagated by homology from SMP0000944

## Description
The sulfur metabolism pathway starts in three possible ways. The first is the uptake of sulfate through an active transport reaction via a sulfate transport system containing an ATP-binding protein which hydrolyses ATP. Sulfate is converted by the sulfate adenylyltransferase enzymatic complex to adenosine phosphosulfate through the addition of adenine from a molecule of ATP, along with one phosphate group. Adenosine phosphosulfate is further converted to phoaphoadenosine phosphosulfate through an ATP hydrolysis and dehydrogenation reaction by the adenylyl-sulfate kinase. Phoaphoadenosine phosphosulfate is finally dehydrogenated and converted to sulfite by phosphoadenosine phosphosulfate reductase. This reaction requires magnesium, and adenosine 3',5'-diphosphate is the bi-product. A thioredoxin is also oxidized. Sulfite can also be produced from the dehydrogenation of cyanide along with the conversion of thiosulfate to thiocyanate by the thiosulfate sulfurtransferase enzymatic complex. Sulfite next undergoes a series of reactions that lead to the production of pyruvic acid, which is a precursor for pathways such as gluconeogenesis. The first reaction in this series is the conversion of sulfite to hydrogen sulfide through hygrogenation and the deoxygenation of sulfite to form a water molecule. The reaction is catalyzed by the sulfite reductase [NADPH] flavoprotein alpha and beta components. Siroheme, 4Fe-4S, flavin mononucleotide, and FAD function as cofactors or prosthetic groups. Hydrogen sulfide next undergoes dehydrogenation in a reversible reaction to form L-Cysteine and acetic acid, via the cysteine synthase complex and the coenzyme pyridoxal 5'-phosphate. L-Cysteine is dehydrogenated and converted to 2-aminoacrylic acid (a bronsted acid) and hydrogen sulfide(which may be reused) by a larger enzymatic complex composed of cysteine synthase A/B, protein malY, cystathionine-β-lyase, and tryptophanase, along with the coenzyme pyridoxal 5'-phosphate. 2-aminoacrylic acid isomerizes to 2-iminopropanoate, which along with a water molecule and a hydrogen ion is lastly converted to pyruvic acid and ammonium in a spontaneous fashion. The second possible initial starting point for sulfur metabolism is the import of taurine(an alternate sulfur source) into the cytoplasm via the taurine ABC transporter complex. Taurine, oxoglutaric acid, and oxygen are converted to sulfite by the alpha-ketoglutarate-dependent taurine dioxygenase. Carbon dioxide, succinic acid, and aminoacetaldehyde are bi-products of this reaction. Sulfite next enters pyruvic acid synthesis as already described. The third variant of sulfur metabolism starts with the import of an alkyl sulfate, in this case 1-butanesulfonate, into the cytoplasm via an aliphatic sulfonate ABC transporter complex which hydrolyses ATP. 1-butanesulfonate is dehydrogenated and along with oxygen is converted to sulfite and betaine aldehyde by the FMNH2-dependent alkanesulfonate monooxygenase enzyme. Water and flavin mononucleotide(which is used in a subsequent reaction as a prosthetic group) are also produced. Sulfite is next converted to pyruvic acid by the process already described.

## Reactions among these elements
1. 2-Aminoacrylic acid => 2-iminopropanoate
2. 2-iminopropanoate + Water + Hydrogen Ion => Ammonium + Pyruvic acid

## Compounds and other labels in the diagram
2-Aminoacrylic acid; 2-iminopropanoate; ABC Transporter; Acetic acid; Adenosine 3',5'-diphosphate; Adenosine diphosphate; Adenosine phosphosulfate; Adenosine triphosphate; Aminoacetaldehyde; Amino acid; Ammonium; Carbon dioxide; Cyanide; Disulfide ; Elongation; Flavin Mononucleotide; FMNH2; Hydrogen Ion; Hydrogen sulfide; L-Cysteine; Magnesium; methanesulfonate; Molybdate; Molybdenum; NADP; NADPH; O-Acetylserine; oxidized thioredoxin ; Oxoglutaric acid; Oxygen; Phosphate; Phosphoadenosine phosphosulfate; Protein; Pyridine; Pyridoxal 5'-phosphate; Pyrophosphate; Pyruvic acid; reduced thioredoxin; Selenocysteine; Succinic acid; Sulfate; Sulfite; Taurine; Thiocyanate; Thiosulfate; Water; Betaine aldehyde

Pathway: Sulfur Metabolism (Methanesulfonate) (SMP0644939)